Cholesterol metabolism in Prevotella buccalis DNF00853
Subsystem of AGORA2 Prevotella buccalis DNF00853, a genome-scale metabolic model of Prevotella buccalis DNF00853, version 2.01. It holds 4 reactions and 3 genes.
Reactions are grouped by the subsystem they have in other AGORA2 strains.

1. Dimethylallyltranstransferase (DMATT), EC 2.5.1.1
   Dimethylallyl diphosphate + Isopentenyl diphosphate -> Geranyl diphosphate + Diphosphate  (cytoplasm)
   Genes: unknown genes and HMPREF2137_RS03485

2. Geranyltranstransferase (GRTT), EC 2.5.1.10
   Geranyl diphosphate + Isopentenyl diphosphate -> Farnesyl diphosphate + Diphosphate  (cytoplasm)
   Genes: unknown genes and HMPREF2137_RS03485

3. Farnesyltranstransferase (FRTT), EC 2.5.1.29
   Farnesyl diphosphate + Isopentenyl diphosphate -> 2-trans,6-trans,10-trans-geranylgeranyl diphosphate(3-) + Diphosphate  (cytoplasm)
   Genes: HMPREF2137_RS03485

4. Farnesyltranstransferase (Trans, Trans, Cis-Geranylgeranyl Diphosphate-Generating) (FT), EC 2.5.1.-
   Farnesyl diphosphate + Isopentenyl diphosphate -> Diphosphate + trans,trans,cis-Geranylgeranyl diphosphate  (cytoplasm)
   Genes: HMPREF2137_RS07005 or HMPREF2137_RS06660